LPS O-antigen biosynthesis in Allochromatium vinosum DSM 180

Class: Bacterial outer membrane biogenesis. Proteins placed by automatic annotation (unreviewed entries).

Member: dTDP-4-dehydrorhamnose reductase (EC 1.1.1.133). Genes: Alvin_2737 (D3RQ35)
  dTDP-beta-L-rhamnose + NADP(+) = dTDP-4-dehydro-beta-L-rhamnose + NADPH + H(+) [RHEA:21796]
